# RNA processing > mRNA silencing > miRNA pathway > miRNA nuclear export factor (HASTY)

Organism: Eucalyptus grandis
Source: MapMan bin assignment (PLAZA 5.0)

Genes assigned to this bin (1):
- LOC104415492 (protein HASTY 1)

Identifier: 16.9.2.5
Parent bin: RNA processing > mRNA silencing > miRNA pathway
